Organism: Dyella dinghuensis. Proteins placed by automatic annotation (unreviewed entries).

Member: dTDP-4-dehydrorhamnose reductase (EC 1.1.1.133). Genes: rfbD (EKH79_09650, A0A432LTI9)
  dTDP-beta-L-rhamnose + NADP(+) = dTDP-4-dehydro-beta-L-rhamnose + NADPH + H(+) [RHEA:21796]

Pathway: LPS O-antigen biosynthesis (bacterial outer membrane biogenesis) in Dyella dinghuensis.
